Chloroalkane and chloroalkene degradation - Mycolicibacterium aichiense
KEGG pathway maic00625
Organism: Mycolicibacterium aichiense (Prokaryotes > Bacteria > Actinomycetota > Mycolicibacterium)
Genes are placed on KEGG's reference pathway by orthology. The organism may not use every step.
Class: Metabolism > Xenobiotics biodegradation and metabolism

Reactions:
1,2-Dichloroethane => 2-Chloroethanol. 1,2-Dichloroethane + H2O <=> 2-Chloroethanol + Hydrochloric acid (R05284, EC 3.8.1.5). Catalysed by haloalkane dehalogenase: MAIC_02950, dhmA2 (MAIC_08290).
Chloroacetaldehyde => Chloroacetic acid. Chloroacetaldehyde + NAD+ + H2O <=> Chloroacetic acid + NADH + H+ (R05286, EC 1.2.1.3). Catalysed by aldehyde dehydrogenase (NAD+): MAIC_06520, MAIC_07790, MAIC_10120, MAIC_29280, MAIC_30340, MAIC_34040, MAIC_38330, MAIC_41100, MAIC_53250, MAIC_54670.
Chloroacetic acid => Glycolate. Chloroacetic acid + H2O <=> Glycolate + Hydrochloric acid (R05287, EC 3.8.1.2). Catalysed by 2-haloacid dehalogenase: MAIC_47920, MAIC_54630.
trans-1,3-Dichloropropene => trans-3-Chloro-2-propene-1-ol. trans-1,3-Dichloropropene + H2O <=> trans-3-Chloro-2-propene-1-ol + Hydrochloric acid (R05367, EC 3.8.1.5). Catalysed by haloalkane dehalogenase: MAIC_02950, dhmA2.
trans-3-Chloro-2-propene-1-ol => trans-3-Chloroallyl aldehyde. trans-3-Chloro-2-propene-1-ol + NAD+ <=> trans-3-Chloroallyl aldehyde + NADH + H+ (R05233, EC 1.1.1.1). Catalysed by alcohol dehydrogenase: MAIC_51860; S-(hydroxymethyl)glutathione dehydrogenase / alcohol dehydrogenase: MAIC_06450; alcohol dehydrogenase, propanol-preferring: MAIC_10890, adhA (MAIC_29340), MAIC_42020.
trans-3-Chloroallyl aldehyde => trans-3-Chloroacrylic acid. trans-3-Chloroallyl aldehyde + H2O <=> trans-3-Chloroacrylic acid + 2 H+ (R05237, EC 1.2.1.3). Catalysed by aldehyde dehydrogenase (NAD+): MAIC_06520, MAIC_07790, MAIC_10120, MAIC_29280, MAIC_30340, MAIC_34040, MAIC_38330, MAIC_41100, MAIC_53250, MAIC_54670.
cis-1,3-Dichloropropene => cis-3-Chloro-2-propene-1-ol. cis-1,3-Dichloropropene + H2O <=> cis-3-Chloro-2-propene-1-ol + Hydrochloric acid (R05368, EC 3.8.1.5). Catalysed by haloalkane dehalogenase: MAIC_02950, dhmA2.
cis-3-Chloro-2-propene-1-ol => cis-3-Chloroallyl aldehyde. cis-3-Chloro-2-propene-1-ol + NAD+ <=> cis-3-Chloroallyl aldehyde + NADH + H+ (R05234, EC 1.1.1.1). Catalysed by alcohol dehydrogenase: MAIC_51860; S-(hydroxymethyl)glutathione dehydrogenase / alcohol dehydrogenase: MAIC_06450; alcohol dehydrogenase, propanol-preferring: MAIC_10890, adhA, MAIC_42020.
cis-3-Chloroallyl aldehyde => cis-3-Chloroacrylic acid. cis-3-Chloroallyl aldehyde + H2O <=> cis-3-Chloroacrylic acid + 2 H+ (R05238, EC 1.2.1.3). Catalysed by aldehyde dehydrogenase (NAD+): MAIC_06520, MAIC_07790, MAIC_10120, MAIC_29280, MAIC_30340, MAIC_34040, MAIC_38330, MAIC_41100, MAIC_53250, MAIC_54670.
